# Alzheimer disease - Pteropus alecto (black flying fox)
KEGG pathway pale05010
Organism: Pteropus alecto (black flying fox) (Eukaryotes > Animals > Mammals > Chiroptera)
Genes are placed on KEGG's reference pathway by orthology. The organism may not use every step.
Class: Human Diseases > Neurodegenerative disease

Alzheimer disease (AD) is a chronic disorder that slowly destroys neurons and causes serious cognitive disability. AD is associated with senile plaques and neurofibrillary tangles (NFTs). Amyloid-beta (Abeta), a major component of senile plaques, has various pathological effects on cell and organelle function. To date genetic studies have revealed four genes that may be linked to autosomal dominant or familial early onset AD (FAD). These four genes include: amyloid precursor protein (APP), presenilin 1 (PS1), presenilin 2 (PS2) and apolipoprotein E (ApoE). All mutations associated with APP and PS proteins can lead to an increase in the production of Abeta peptides, specfically the more amyloidogenic form, Abeta42. It was proposed that Abeta form Ca2+ permeable pores and bind to and modulate multiple synaptic proteins, including NMDAR, mGluR5 and VGCC, leading to the overfilling of neurons with calcium ions. Consequently, cellular Ca2+ disruptions will lead to neuronal apoptosis, autophagy deficits, mitochondrial abnormality, defective neurotransmission, impaired synaptic plasticity and neurodegeneration in AD. FAD-linked PS1 mutation downregulates the unfolded protein response and leads to vulnerability to ER stress.

## Interactions and regulation (reference wiring, genes placed by orthology)
  Key: -> activation, -| inhibition, => induced expression, =| repressed expression, --- binding, -+- dissociation, ..> indirect effect, -/- lost interaction, ... state change.
  APP --- NAE1; APBB1
  APP -| GAPDH/102890114 [GAPDH]/102888479 [GAPDH]
  MAPT -| ND1 group (ND1, ND2, ND3, ND4, ND4L, ND5, ND6, NDUFV1, NDUFV2, NDUFV3, NDUFA1, NDUFA2, NDUFA3, COXFA4, COXFA4L2, NDUFA5, NDUFA6, NDUFA7, NDUFA8, NDUFA9, NDUFA10, NDUFAB1, NDUFA11, NDUFA12, NDUFA13, NDUFB1, NDUFB2, NDUFB3, NDUFB4, NDUFB5, NDUFB6, NDUFB7, NDUFB8, NDUFB9, NDUFB11, NDUFS1, NDUFS2, NDUFS3, NDUFS4, NDUFS5, NDUFS6, NDUFS7, NDUFS8, NDUFC1, 102879948 [NDUFV3], 102882814 [NDUFB10], 107195829 [NDUFB10], 102882038 [NDUFC2])
  Manganese(2+) -| SDHA group (SDHA, SDHB, SDHC, SDHD)
  RTN3/RTN4 -| BACE1/BACE2
  Hg -| MME
  the complex of APOE + LPL -> LRP1
  Amyloid beta protein 40/Amyloid beta protein 42 -> PPID
  Amyloid beta protein 40/Amyloid beta protein 42 -| COX3 group (COX3, COX1, COX2, COX7A2L, 102880649 [COX4], 102887450 [COX4], 102889439 [COX5A], 102884658 [COX5B], 102888565 [COX6A], 102883838 [COX6A], 102887595 [COX6B], 102877707 [COX6B], 102895163 [COX6C], 107196357 [COX6C], 102881000 [COX7A], 102880131 [COX7A], 102883692 [COX7B], 102888814 [COX7B], 102883704 [COX7B], 102882810 [COX7C], 102882053 [COX8]); HSD17B10
  PPID -> VDAC1 group (VDAC1, VDAC2, VDAC3, SLC25A31, SLC25A4, SLC25A6, SLC25A5, PPIF, 102885895 [SLC25A4S])
  102879159 [CYC]/102893036 [CYC] -> CASP9
  CASP9 -> CASP3
  APAF1 -> CASP9
  Amyloid beta protein 40/Amyloid beta protein 42 -> FAS/TNFRSF1A; CHRM1 group (CHRM1, CHRM3, CHRM5, GRM5); AGER; GRIN1 group (GRIN1, GRIN2A, GRIN2B, GRIN2C, GRIN2D); CACNA1C group (CACNA1C, CACNA1D, CACNA1F, CACNA1S); 102889630 [CHRNA7]
  Amyloid beta protein 40/Amyloid beta protein 42 -> DKK1/DKK2/DKK4 (indirect effect)
  CHRM1 group -> 102877919 [GNAQ]
  102877919 [GNAQ] -> PLCB3 group (PLCB3, PLCB4, PLCB1, PLCB2)
  PLCB3 group -> D-myo-Inositol 1,4,5-trisphosphate
  D-myo-Inositol 1,4,5-trisphosphate -> ITPR1/ITPR2/ITPR3
  FAS/TNFRSF1A -> FADD
  FADD -> CASP8
  CASP8 -> BID; CASP3
  DKK1/DKK2/DKK4 -| WNT1 group (WNT1, WNT2B, WNT2, WNT3A, WNT3, WNT4, WNT5A, WNT5B, WNT6, WNT7A, WNT7B, WNT8A, WNT8B, WNT9A, WNT10A, WNT10B, WNT11, WNT16, 102885223 [WNT9])
  WNT1 group -> the complex of LRP5/LRP6 + FZD7 group (FZD7, FZD1, FZD2, FZD3, FZD4, FZD8, FZD5, FZD6, FZD10, FZD9)
  the complex of LRP5/LRP6 + FZD7 group -> DVL3/DVL2/DVL1
  DVL3/DVL2/DVL1 -| GSK3B
  GSK3B -> MAPT (phosphorylation)
  GSK3B -| CTNNB1 (phosphorylation)
  MAPT -| TUBA8 group (TUBA8, 102878377 [TUBA], 102878622 [TUBA], 102896769 [TUBA], 102886332 [TUBA], 102888346 [TUBA], 102888100 [TUBA]); TUBB1 group (TUBB1, TUBB6, TUBB, TUBB4B, 102884393 [TUBB], 102884657 [TUBB], 102885129 [TUBB], 102888291 [TUBB])
  AGER -> NOX1/CYBB/NOX4; HRAS/KRAS/NRAS
  HRAS/KRAS/NRAS -> ARAF/BRAF/RAF1
  ARAF/BRAF/RAF1 -> MAP2K1/MAP2K2 (phosphorylation)
  MAP2K1/MAP2K2 -> MAPK1/MAPK3 (phosphorylation)
  NOX1/CYBB/NOX4 -> Superoxide
  Superoxide -> RELA/NFKB1
  RELA/NFKB1 => NOS2; PTGS2; TNF; IL6; IL1A/IL1B; CSF1
  Calcium cation -> PPP3CA group (PPP3CA, PPP3CB, PPP3CC, PPP3R1, PPP3R2); NOS1; CAPN1/CAPN2; CALM2 group (CALM2, CALM3, CALM1, CALML6, CALML4, 102891673 [CALM], 102881744 [CALM])
  Calcium cation -> MAPK1/MAPK3 (indirect effect)
  MAPK1/MAPK3 -> CASP3
  CALM2 group -> PPP3CA group
  PPP3CA group -> BAD (dephosphorylation)
  PPP3CA group -> GSK3B
  GSK3B -> ARAF/BRAF/RAF1; MAP2K1/MAP2K2 (phosphorylation)
  NOS1 -> Nitric oxide
  CAPN1/CAPN2 -> CDK5R1
  PSEN1/PSEN2 -> RYR3; ITPR1/ITPR2/ITPR3
  PSEN1/PSEN2 -| EIF2AK3; ERN1
  PSEN1/PSEN2 -| ATF6 (indirect effect)
  EIF2AK3 -> EIF2S1
  EIF2S1 -> ATF4
  ATF4 => DDIT3
  ERN1 -> XBP1
  ERN1 --- TRAF2
  TRAF2 -> MAP3K5
  MAP3K5 -> MAP2K7 (phosphorylation)
  MAP2K7 -> MAPK10/MAPK9/MAPK8 (phosphorylation)
  ATF6 => XBP1; DDIT3
  Amyloid beta protein 40/Amyloid beta protein 42 -| the complex of PSMA6 group (PSMA6, PSMA2, PSMA4, PSMA7, PSMA8, PSMA5, PSMA1, PSMA3, PSMB6, PSMB7, PSMB3, PSMB2, PSMB5, PSMB1, PSMB4, 102897696 [PSMA4]) + PSMC2 group (PSMC2, PSMC1, PSMC4, PSMC6, PSMC3, PSMC5, PSMD2, PSMD1, PSMD3, PSMD9, PSMD12, PSMD11, PSMD6, PSMD7, PSMD13, PSMD4, PSMD14, PSMD8, ADRM1, SEM1)
  102894880 [CASP12] -> CASP3
  Zinc cation -> GSK3B
  Amyloid beta protein 40/Amyloid beta protein 42 -> MAP3K5
  Fe2+ -> CDK5
  CDK5 -> GSK3B
  CDK5 -> MAPT (phosphorylation)
  CDK5R1 -> MAPT (phosphorylation)
  CASP3 -> MAPT
  CASP7 -> MAPT
  PSEN1 -> GSK3B
  GSK3B -| KIF5A group (KIF5A, KIF5C, KIF5B, KLC1, KLC2, KLC4, KLC3) (phosphorylation)
  [Protein]-N(epsilon)-(carboxymethyl)lysine/[Protein]-N(epsilon)-(carboxyethyl)lysine/[Protein]-pyrraline -> AGER
  AMBRA1 -> BECN2/BECN1 (phosphorylation)
  TNF -> TNFRSF1A
  102881117 [INS] -> INSR
  INSR -> IRS1/IRS2/IRS4 (phosphorylation)
  IRS1/IRS2/IRS4 -> PIK3CA group (PIK3CA, PIK3CB, PIK3CD, PIK3R1, PIK3R2, 102891637 [PIK3R1_2_3])
  PIK3CA group -> Phosphatidylinositol-3,4,5-trisphosphate
  Phosphatidylinositol-3,4,5-trisphosphate -> AKT1/AKT3/AKT2
  EIF2AK2 -| IRS1/IRS2/IRS4 (phosphorylation)
  MAPK10/MAPK9/MAPK8 -| IRS1/IRS2/IRS4 (phosphorylation)
  CHUK/IKBKB/IKBKG -| IRS1/IRS2/IRS4 (phosphorylation)
  MTOR -| the complex of ULK1/ULK2 + ATG13 + RB1CC1 + ATG101 (phosphorylation)
  the complex of BECN2/BECN1 + PIK3R4 + PIK3C3 + ATG14 + NRBF2 -> 1-Phosphatidyl-1D-myo-inositol 3-phosphate
  1-Phosphatidyl-1D-myo-inositol 3-phosphate -> WIPI2/WIPI1
  ATG2A/ATG2B --- WIPI2/WIPI1

## Genes
  ADAM10 (102895434): disintegrin and metalloproteinase domain-containing protein 10 [K06704; EC 3.4.24.81]
  ADAM17 (102894565): disintegrin and metalloproteinase domain-containing protein 17 isoform X1 [K06059; EC 3.4.24.86]
  APP (102878629): amyloid-beta A4 protein isoform X1 [K04520]
  NAE1 (102891210): NEDD8-activating enzyme E1 regulatory subunit [K04532]
  APBB1 (102889333): amyloid-beta A4 precursor protein-binding family B member 1 isoform X3 [K04529]
  GAPDH (102888425): glyceraldehyde-3-phosphate dehydrogenase [K00134; EC 1.2.1.12]
  102890114: LOW QUALITY PROTEIN: glyceraldehyde-3-phosphate dehydrogenase-like [K00134; EC 1.2.1.12]
  102888479: LOW QUALITY PROTEIN: glyceraldehyde-3-phosphate dehydrogenase-like [K00134; EC 1.2.1.12]
  BACE1 (102897521): beta-secretase 1 isoform X2 [K04521; EC 3.4.23.46]
  BACE2 (102896199): beta-secretase 2 isoform X1 [K07747; EC 3.4.23.45]
  RTN3 (102883978): reticulon-3 [K20723]
  RTN4 (102892913): reticulon-4 [K20720]
  PSENEN (102897571): gamma-secretase subunit PEN-2 [K06170]
  PSEN1 (102883360): presenilin-1 [K04505; EC 3.4.23.-]
  PSEN2 (102888829): presenilin-2 [K04522; EC 3.4.23.-]
  NCSTN (102883430): nicastrin isoform X2 [K06171]
  APH1B (102886686): gamma-secretase subunit APH-1B [K06172]
  APH1A (102881226): gamma-secretase subunit APH-1A [K06172]
  IDE (102895302): insulin-degrading enzyme isoform X1 [K01408; EC 3.4.24.56]
  MME (102892831): neprilysin [K01389; EC 3.4.24.11]
  MAPT (102878980): microtubule-associated protein tau isoform X4 [K04380]
  ND1 (17963481): NADH dehydrogenase subunit 1 [K03878; EC 7.1.1.2]
  ND2 (17963485): NADH dehydrogenase subunit 2 [K03879; EC 7.1.1.2]
  ND3 (17963500): NADH dehydrogenase subunit 3 [K03880; EC 7.1.1.2]
  ND4 (17963503): NADH dehydrogenase subunit 4 [K03881; EC 7.1.1.2]
  ND4L (17963502): NADH dehydrogenase subunit 4L [K03882; EC 7.1.1.2]
  ND5 (17963507): NADH dehydrogenase subunit 5 [K03883; EC 7.1.1.2]
  ND6 (17963508): NADH dehydrogenase subunit 6 [K03884; EC 7.1.1.2]
  NDUFV1 (102888816): NADH dehydrogenase [ubiquinone] flavoprotein 1, mitochondrial [K03942; EC 7.1.1.2]
  NDUFV2 (102889596): NADH dehydrogenase [ubiquinone] flavoprotein 2, mitochondrial [K03943; EC 7.1.1.2]
  102879948: NADH dehydrogenase [ubiquinone] flavoprotein 3, mitochondrial-like [K03944]
  NDUFV3 (102892936): NADH dehydrogenase [ubiquinone] flavoprotein 3, mitochondrial [K03944]
  NDUFA1 (102892221): NADH dehydrogenase [ubiquinone] 1 alpha subcomplex subunit 1 [K03945]
  NDUFA2 (102885537): NADH dehydrogenase [ubiquinone] 1 alpha subcomplex subunit 2 [K03946]
  NDUFA3 (102890295): NADH dehydrogenase [ubiquinone] 1 alpha subcomplex subunit 3 [K03947]
  COXFA4 (102886162): cytochrome c oxidase subunit NDUFA4 [K03948]
  COXFA4L2 (102886729): NADH dehydrogenase [ubiquinone] 1 alpha subcomplex subunit 4-like 2 [K03948]
  NDUFA5 (102879327): NADH dehydrogenase [ubiquinone] 1 alpha subcomplex subunit 5 [K03949]
  NDUFA6 (102887186): NADH dehydrogenase [ubiquinone] 1 alpha subcomplex subunit 6 [K03950]
  NDUFA7 (102890253): NADH dehydrogenase [ubiquinone] 1 alpha subcomplex subunit 7 [K03951]
  NDUFA8 (102891306): NADH dehydrogenase [ubiquinone] 1 alpha subcomplex subunit 8 [K03952]
  NDUFA9 (102891178): NADH dehydrogenase [ubiquinone] 1 alpha subcomplex subunit 9, mitochondrial isoform X1 [K03953]
  NDUFA10 (102884396): NADH dehydrogenase [ubiquinone] 1 alpha subcomplex subunit 10, mitochondrial [K03954]
  NDUFAB1 (102881196): acyl carrier protein, mitochondrial [K03955]
  NDUFA11 (102878443): NADH dehydrogenase [ubiquinone] 1 alpha subcomplex subunit 11 [K03956]
  NDUFA12 (102884504): NADH dehydrogenase [ubiquinone] 1 alpha subcomplex subunit 12 [K11352]
  NDUFA13 (102891329): NADH dehydrogenase [ubiquinone] 1 alpha subcomplex subunit 13 isoform X1 [K11353]
  NDUFB1 (102898813): NADH dehydrogenase [ubiquinone] 1 beta subcomplex subunit 1 [K03957]
  NDUFB2 (102878640): NADH dehydrogenase [ubiquinone] 1 beta subcomplex subunit 2, mitochondrial [K03958]
  NDUFB3 (102897962): NADH dehydrogenase [ubiquinone] 1 beta subcomplex subunit 3 isoform X2 [K03959]
  NDUFB4 (102883875): NADH dehydrogenase [ubiquinone] 1 beta subcomplex subunit 4 [K03960]
  NDUFB5 (102890880): NADH dehydrogenase [ubiquinone] 1 beta subcomplex subunit 5, mitochondrial [K03961]
  NDUFB6 (102880771): NADH dehydrogenase [ubiquinone] 1 beta subcomplex subunit 6 [K03962]
  NDUFB7 (102887611): NADH dehydrogenase [ubiquinone] 1 beta subcomplex subunit 7 [K03963]
  NDUFB8 (102877716): NADH dehydrogenase [ubiquinone] 1 beta subcomplex subunit 8, mitochondrial [K03964]
  NDUFB9 (102895940): NADH dehydrogenase [ubiquinone] 1 beta subcomplex subunit 9 isoform X1 [K03965]
  102882814: NADH dehydrogenase [ubiquinone] 1 beta subcomplex subunit 10 isoform X1 [K03966]
  107195829: NADH dehydrogenase [ubiquinone] 1 beta subcomplex subunit 10-like [K03966]
  NDUFB11 (102896499): NADH dehydrogenase [ubiquinone] 1 beta subcomplex subunit 11, mitochondrial [K11351]
  NDUFS1 (102885610): NADH-ubiquinone oxidoreductase 75 kDa subunit, mitochondrial [K03934; EC 7.1.1.2]
  NDUFS2 (102896927): NADH dehydrogenase [ubiquinone] iron-sulfur protein 2, mitochondrial [K03935; EC 7.1.1.2]
  NDUFS3 (102883714): NADH dehydrogenase [ubiquinone] iron-sulfur protein 3, mitochondrial [K03936; EC 7.1.1.2]
  NDUFS4 (102897677): NADH dehydrogenase [ubiquinone] iron-sulfur protein 4, mitochondrial [K03937]
  NDUFS5 (102892058): NADH dehydrogenase [ubiquinone] iron-sulfur protein 5 [K03938]
  NDUFS6 (102890175): NADH dehydrogenase [ubiquinone] iron-sulfur protein 6, mitochondrial [K03939]
  NDUFS7 (102878694): NADH dehydrogenase [ubiquinone] iron-sulfur protein 7, mitochondrial [K03940; EC 7.1.1.2]
  NDUFS8 (102887831): NADH dehydrogenase [ubiquinone] iron-sulfur protein 8, mitochondrial isoform X1 [K03941; EC 7.1.1.2]
  NDUFC1 (102884293): NADH dehydrogenase [ubiquinone] 1 subunit C1, mitochondrial [K03967]
  102882038: NADH dehydrogenase [ubiquinone] 1 subunit C2 [K03968]
  SDHA (102897292): succinate dehydrogenase [ubiquinone] flavoprotein subunit, mitochondrial [K00234; EC 1.3.5.1]
  SDHB (102894659): succinate dehydrogenase [ubiquinone] iron-sulfur subunit, mitochondrial [K00235; EC 1.3.5.1]
  SDHC (102894125): succinate dehydrogenase cytochrome b560 subunit, mitochondrial [K00236]
  SDHD (102885251): succinate dehydrogenase [ubiquinone] cytochrome b small subunit, mitochondrial isoform X1 [K00237]
  102877816: cytochrome b-c1 complex subunit Rieske, mitochondrial [K00411; EC 7.1.1.8]
  CYTB (17963510): cytochrome b [K00412]
  102887252: cytochrome c1, heme protein, mitochondrial [K00413]
  102884061: cytochrome b-c1 complex subunit 1, mitochondrial isoform X3 [K00414]
  102897924: cytochrome b-c1 complex subunit 2, mitochondrial [K00415]
  102893027: cytochrome b-c1 complex subunit 6, mitochondrial isoform X1 [K00416]
  102879428: cytochrome b-c1 complex subunit 7 [K00417]
  102888777: cytochrome b-c1 complex subunit 8 [K00418]
  102887715: cytochrome b-c1 complex subunit 9 [K00419]
  102881751: cytochrome b-c1 complex subunit 10 [K00420]
  COX3 (17963498): cytochrome c oxidase subunit III [K02262]
  COX1 (17963491): cytochrome c oxidase subunit I [K02256; EC 7.1.1.9]
  COX2 (17963494): cytochrome c oxidase subunit II [K02261]
  102880649: cytochrome c oxidase subunit 4 isoform 1, mitochondrial [K02263]
  102887450: cytochrome c oxidase subunit 4 isoform 2, mitochondrial [K02263]
  102889439: cytochrome c oxidase subunit 5A, mitochondrial [K02264]
  102884658: cytochrome c oxidase subunit 5B, mitochondrial [K02265]
  102888565: cytochrome c oxidase subunit 6A1, mitochondrial [K02266]
  102883838: cytochrome c oxidase subunit 6A2, mitochondrial [K02266]
  102887595: cytochrome c oxidase subunit 6B2 [K02267]
  102877707: cytochrome c oxidase subunit 6B1 [K02267]
  102895163: cytochrome c oxidase subunit 6C isoform X1 [K02268]
  107196357: cytochrome c oxidase subunit 6C [K02268]
  COX7A2L (102879574): cytochrome c oxidase subunit 7A-related protein, mitochondrial [K02270]
  102881000: cytochrome c oxidase subunit 7A2, mitochondrial [K02270]
  102880131: cytochrome c oxidase subunit 7A1, mitochondrial [K02270]
  102883692: cytochrome c oxidase subunit 7B2, mitochondrial [K02271]
  102888814: cytochrome c oxidase subunit 7B, mitochondrial [K02271]
  102883704: cytochrome c oxidase subunit 7B2, mitochondrial-like [K02271]
  102882810: cytochrome c oxidase subunit 7C, mitochondrial [K02272]
  102882053: cytochrome c oxidase subunit 8A, mitochondrial [K02273]
  ATP5F1A (102897852): ATP synthase subunit alpha, mitochondrial [K02132]
  ATP5F1B (102882626): ATP synthase subunit beta, mitochondrial [K02133; EC 7.1.2.2]
  ATP5F1C (102893309): ATP synthase subunit gamma, mitochondrial [K02136]
  ATP5F1D (102891411): ATP synthase subunit delta, mitochondrial [K02134]
  ATP5F1E (107196387): ATP synthase subunit epsilon, mitochondrial [K02135]
  ATP6 (17963497): ATP synthase F0 subunit 6 [K02126]
  ATP5PB (102878344): ATP synthase F(0) complex subunit B1, mitochondrial [K02127]
  ATP5MC3 (102889436): ATP synthase F(0) complex subunit C3, mitochondrial [K02128]
  ATP5MC1 (102879803): ATP synthase F(0) complex subunit C1, mitochondrial [K02128]
  ATP5MC2 (102891092): ATP synthase F(0) complex subunit C2, mitochondrial [K02128]
  ATP5PD (102881902): ATP synthase subunit d, mitochondrial [K02138]
  ATP5PO (102894182): ATP synthase subunit O, mitochondrial [K02137]
  ATP5PF (102878218): ATP synthase-coupling factor 6, mitochondrial [K02131]
  ATP8 (17963496): ATP synthase F0 subunit 8 [K02125]
  HSD17B10 (102882756): 3-hydroxyacyl-CoA dehydrogenase type-2 [K08683; EC 1.1.1.35, 1.1.1.178]
  PPID (102892937): peptidyl-prolyl cis-trans isomerase D [K05864; EC 5.2.1.8]
  VDAC1 (102887036): voltage-dependent anion-selective channel protein 1 [K05862]
  VDAC2 (102898192): voltage-dependent anion-selective channel protein 2 [K15040]
  VDAC3 (102892527): voltage-dependent anion-selective channel protein 3 isoform X1 [K15041]
  SLC25A31 (102897294): ADP/ATP translocase 4 [K05863]
  SLC25A4 (102878001): ADP/ATP translocase 1 [K05863]
  SLC25A6 (102896364): ADP/ATP translocase 3 [K05863]
  SLC25A5 (102896575): ADP/ATP translocase 2 [K05863]
  102885895: solute carrier family 25 (mitochondrial adenine nucleotide translocator), member 4/5/6/31 [K05863]
  PPIF (102895596): peptidyl-prolyl cis-trans isomerase F, mitochondrial [K09565; EC 5.2.1.8]
  LPL (102892638): lipoprotein lipase [K01059; EC 3.1.1.34]
  APOE (102889566): apolipoprotein E [K04524]
  LRP1 (102885981): prolow-density lipoprotein receptor-related protein 1 isoform X2 [K04550]
  FAS (102879561): tumor necrosis factor receptor superfamily member 6 isoform X5 [K04390]
  TNFRSF1A (102885752): tumor necrosis factor receptor superfamily member 1A [K03158]
  FADD (102892511): FAS-associated death domain protein [K02373]
  CASP8 (102878181): caspase-8 [K04398; EC 3.4.22.61]
  BID (102887379): BH3-interacting domain death agonist isoform X3 [K04726]
  CALM2 (102894226): calmodulin-2 isoform X1 [K02183]
  CALM3 (102897273): calmodulin-3 [K02183]
  CALM1 (102886058): calmodulin-1 [K02183]
  CALML6 (102884196): calmodulin-like protein 6 [K02183]
  102891673: calmodulin-like [K02183]
  CALML4 (102893109): LOW QUALITY PROTEIN: calmodulin-like protein 4 [K02183]
  102881744: calmodulin-like [K02183]
  PPP3CA (102880029): serine/threonine-protein phosphatase 2B catalytic subunit alpha isoform isoform X1 [K04348; EC 3.1.3.16]
  PPP3CB (102883156): serine/threonine-protein phosphatase 2B catalytic subunit beta isoform isoform X1 [K04348; EC 3.1.3.16]
  PPP3CC (102898473): serine/threonine-protein phosphatase 2B catalytic subunit gamma isoform isoform X1 [K04348; EC 3.1.3.16]
  PPP3R1 (102894471): calcineurin subunit B type 1 [K06268]
  PPP3R2 (102895490): calcineurin subunit B type 2 [K06268]
  BAD (102877892): bcl2-associated agonist of cell death isoform X1 [K02158]
  102879159: cytochrome c [K08738]
  102893036: cytochrome c [K08738]
  APAF1 (102897687): apoptotic protease-activating factor 1 [K02084]
  CASP9 (102878565): caspase-9 [K04399; EC 3.4.22.62]
  CASP3 (102897289): caspase-3 [K02187; EC 3.4.22.56]
  CHRM1 (102885993): muscarinic acetylcholine receptor M1 [K04129]
  CHRM3 (102890762): muscarinic acetylcholine receptor M3 [K04131]
  CHRM5 (102882247): muscarinic acetylcholine receptor M5 [K04133]
  GRM5 (102894122): LOW QUALITY PROTEIN: metabotropic glutamate receptor 5 [K04604]
  102877919: guanine nucleotide-binding protein G(q) subunit alpha [K04634]
  PLCB3 (102879238): 1-phosphatidylinositol 4,5-bisphosphate phosphodiesterase beta-3 [K05858; EC 3.1.4.11]
  PLCB4 (102885207): 1-phosphatidylinositol 4,5-bisphosphate phosphodiesterase beta-4 isoform X1 [K05858; EC 3.1.4.11]
  PLCB1 (102885781): 1-phosphatidylinositol 4,5-bisphosphate phosphodiesterase beta-1 [K05858; EC 3.1.4.11]
  PLCB2 (102885953): 1-phosphatidylinositol 4,5-bisphosphate phosphodiesterase beta-2 [K05858; EC 3.1.4.11]
  GRIN1 (102894415): glutamate receptor ionotropic, NMDA 1 [K05208]
  GRIN2A (102898336): glutamate receptor ionotropic, NMDA 2A [K05209]
  GRIN2B (102882716): glutamate receptor ionotropic, NMDA 2B [K05210]
  GRIN2C (102881285): LOW QUALITY PROTEIN: glutamate receptor ionotropic, NMDA 2C [K05211]
  GRIN2D (102887718): glutamate receptor ionotropic, NMDA 2D [K05212]
  CACNA1C (102882682): voltage-dependent L-type calcium channel subunit alpha-1C isoform X2 [K04850]
  CACNA1D (102888351): voltage-dependent L-type calcium channel subunit alpha-1D [K04851]
  CACNA1F (102893611): voltage-dependent L-type calcium channel subunit alpha-1F isoform X1 [K04853]
  CACNA1S (102896136): voltage-dependent L-type calcium channel subunit alpha-1S [K04857]
  102889630: nicotinic acetylcholine receptor alpha-7 [K04809]
  MCU (102896287): calcium uniporter protein, mitochondrial [K20858]
  MAPK1 (102895390): mitogen-activated protein kinase 1 [K04371; EC 2.7.11.24]
  MAPK3 (102885749): mitogen-activated protein kinase 3 [K04371; EC 2.7.11.24]
  RYR3 (102887448): ryanodine receptor 3 [K04963]
  ITPR1 (102894982): inositol 1,4,5-trisphosphate receptor type 1 [K04958]
  ITPR2 (102896356): inositol 1,4,5-trisphosphate receptor type 2 isoform X1 [K04959]
  ITPR3 (102881783): inositol 1,4,5-trisphosphate receptor type 3 [K04960]
  ATP2A2 (102885489): sarcoplasmic/endoplasmic reticulum calcium ATPase 2 [K05853; EC 7.2.2.10]
  ATP2A3 (102885534): sarcoplasmic/endoplasmic reticulum calcium ATPase 3 [K05853; EC 7.2.2.10]
  ATP2A1 (102884591): sarcoplasmic/endoplasmic reticulum calcium ATPase 1 [K05853; EC 7.2.2.10]
  ATF6 (102878472): cyclic AMP-dependent transcription factor ATF-6 alpha isoform X2 [K09054]
  XBP1 (102882851): LOW QUALITY PROTEIN: X-box-binding protein 1 [K09027]
  DDIT3 (102890557): DNA damage-inducible transcript 3 protein isoform X2 [K04452]
  ERN1 (102888330): LOW QUALITY PROTEIN: serine/threonine-protein kinase/endoribonuclease IRE1 [K08852; EC 2.7.11.1, 3.1.26.-]
  EIF2AK3 (102894246): eukaryotic translation initiation factor 2-alpha kinase 3 isoform X1 [K08860; EC 2.7.11.1]
  TRAF2 (102889343): TNF receptor-associated factor 2 isoform X1 [K03173; EC 2.3.2.27]
  MAP3K5 (102888994): mitogen-activated protein kinase kinase kinase 5 [K04426; EC 2.7.11.25]
  MAP2K7 (102892533): dual specificity mitogen-activated protein kinase kinase 7 [K04431; EC 2.7.12.2]
  MAPK10 (102885064): mitogen-activated protein kinase 10 isoform X5 [K04440; EC 2.7.11.24]
  MAPK9 (102890689): mitogen-activated protein kinase 9 isoform X1 [K04440; EC 2.7.11.24]
  MAPK8 (102892777): mitogen-activated protein kinase 8 isoform X1 [K04440; EC 2.7.11.24]
  EIF2S1 (102884507): eukaryotic translation initiation factor 2 subunit 1 [K03237]
  ATF4 (102896553): cyclic AMP-dependent transcription factor ATF-4 [K04374]
  PSMA6 (102891292): proteasome subunit alpha type-6 [K02730; EC 3.4.25.1]
  PSMA2 (102879715): proteasome subunit alpha type-2 isoform X1 [K02726; EC 3.4.25.1]
  102897696: LOW QUALITY PROTEIN: proteasome subunit alpha type-4 [K02728; EC 3.4.25.1]
  PSMA4 (102878197): proteasome subunit alpha type-4 [K02728; EC 3.4.25.1]
  PSMA7 (102885699): proteasome subunit alpha type-7 [K02731; EC 3.4.25.1]
  PSMA8 (102894592): proteasome subunit alpha-type 8 isoform X2 [K02731; EC 3.4.25.1]
  PSMA5 (102891315): proteasome subunit alpha type-5 [K02729; EC 3.4.25.1]
  PSMA1 (102894037): proteasome subunit alpha type-1 [K02725; EC 3.4.25.1]
  PSMA3 (102894267): proteasome subunit alpha type-3 [K02727; EC 3.4.25.1]
  PSMB6 (102895036): proteasome subunit beta type-6 [K02738; EC 3.4.25.1]
  PSMB7 (102892199): proteasome subunit beta type-7 [K02739; EC 3.4.25.1]
  PSMB3 (102891499): proteasome subunit beta type-3 [K02735; EC 3.4.25.1]
  PSMB2 (102898389): proteasome subunit beta type-2 [K02734; EC 3.4.25.1]
  PSMB5 (102884326): proteasome subunit beta type-5 [K02737; EC 3.4.25.1]
  PSMB1 (102882977): proteasome subunit beta type-1 [K02732; EC 3.4.25.1]
  PSMB4 (102891793): proteasome subunit beta type-4 [K02736; EC 3.4.25.1]
  PSMC2 (102889962): 26S proteasome regulatory subunit 7 [K03061]
  PSMC1 (102885558): 26S proteasome regulatory subunit 4 [K03062]
  PSMC4 (102897803): 26S proteasome regulatory subunit 6B [K03063]
  PSMC6 (102883850): 26S proteasome regulatory subunit 10B [K03064]
  PSMC3 (102881183): 26S proteasome regulatory subunit 6A [K03065]
  PSMC5 (102898429): 26S proteasome regulatory subunit 8 [K03066]
  PSMD2 (102897894): 26S proteasome non-ATPase regulatory subunit 2 [K03028]
  PSMD1 (102886967): 26S proteasome non-ATPase regulatory subunit 1 isoform X1 [K03032]
  PSMD3 (102882440): 26S proteasome non-ATPase regulatory subunit 3 [K03033]
  PSMD9 (102878638): 26S proteasome non-ATPase regulatory subunit 9 [K06693]
  PSMD12 (102893083): 26S proteasome non-ATPase regulatory subunit 12 [K03035]
  PSMD11 (102884968): 26S proteasome non-ATPase regulatory subunit 11 [K03036]
  PSMD6 (102881301): 26S proteasome non-ATPase regulatory subunit 6 isoform X1 [K03037]
  PSMD7 (102890061): 26S proteasome non-ATPase regulatory subunit 7 [K03038]
  PSMD13 (102887518): 26S proteasome non-ATPase regulatory subunit 13 [K03039]
  PSMD4 (102889930): 26S proteasome non-ATPase regulatory subunit 4 isoform X3 [K03029]
  PSMD14 (102887112): 26S proteasome non-ATPase regulatory subunit 14 [K03030]
  PSMD8 (102886821): 26S proteasome non-ATPase regulatory subunit 8 isoform X2 [K03031]
  ADRM1 (102886449): proteasomal ubiquitin receptor ADRM1 isoform X1 [K06691]
  SEM1 (102881642): 26S proteasome complex subunit SEM1 [K10881]
  102894880: caspase 12 [K04741; EC 3.4.22.-]
  NOS1 (102884569): nitric oxide synthase, brain isoform X2 [K13240; EC 1.14.13.39]
  CAPN1 (102891365): calpain-1 catalytic subunit [K01367; EC 3.4.22.52]
  CAPN2 (102897695): calpain-2 catalytic subunit isoform X2 [K03853; EC 3.4.22.53]
  CDK5R1 (102884715): cyclin-dependent kinase 5 activator 1 [K11716]
  SLC39A1 (102878775): zinc transporter ZIP1 [K14709]
  SLC39A2 (102879524): zinc transporter ZIP2 isoform X2 [K14709]
  102887981: zinc transporter ZIP2 [K14709]
  SLC39A3 (102886535): zinc transporter ZIP3 [K14709]
  SLC39A4 (102890811): zinc transporter ZIP4 [K14710]
  SLC39A5 (102898982): zinc transporter ZIP5 isoform X1 [K14711]
  SLC39A6 (102881580): zinc transporter ZIP6 [K14712]
  SLC39A7 (102889633): zinc transporter SLC39A7 isoform X2 [K14713]
  SLC39A8 (102880280): zinc transporter ZIP8 [K14714]
  SLC39A9 (102889666): zinc transporter ZIP9 isoform X1 [K14715]
  SLC39A10 (102888279): zinc transporter ZIP10 [K14716]
  SLC39A11 (102884076): zinc transporter ZIP11 [K14717]
  SLC39A12 (102881259): zinc transporter ZIP12 [K14718]
  SLC39A13 (102880743): zinc transporter ZIP13 isoform X2 [K14719]
  SLC39A14 (102898226): zinc transporter ZIP14 [K14720]
  SLC11A2 (102888126): natural resistance-associated macrophage protein 2 isoform X3 [K21398]
  CDK5 (102879023): cyclin-dependent-like kinase 5 isoform X1 [K02090; EC 2.7.11.22]
  GSK3B (102882441): glycogen synthase kinase-3 beta isoform X4 [K03083; EC 2.7.11.26]
  CASP7 (102879606): caspase-7 [K04397; EC 3.4.22.60]
  DKK1 (102885148): dickkopf-related protein 1 [K02165]
  DKK2 (102885949): dickkopf-related protein 2 [K02165]
  DKK4 (102892774): dickkopf-related protein 4 [K02165]
  WNT1 (102888016): proto-oncogene Wnt-1 [K03209]
  WNT2B (102880959): protein Wnt-2b isoform X1 [K00182]
  WNT2 (102885080): protein Wnt-2 [K00182]
  WNT3A (102895795): protein Wnt-3a [K00312]
  WNT3 (102877979): proto-oncogene Wnt-3 [K00312]
  WNT4 (102888866): protein Wnt-4 [K00408]
  WNT5A (102890342): protein Wnt-5a isoform X5 [K00444]
  WNT5B (102881682): protein Wnt-5b isoform X2 [K00444]
  WNT6 (102882368): protein Wnt-6 isoform X1 [K00445]
  WNT7A (102888597): protein Wnt-7a [K00572]
  WNT7B (102898026): protein Wnt-7b isoform X1 [K00572]
  WNT8A (102896480): protein Wnt-8a [K00714]
  WNT8B (102878209): protein Wnt-8b [K00714]
  102885223: protein Wnt-9b [K01064]
  WNT9A (102884543): protein Wnt-9a [K01064]
  WNT10A (102882121): protein Wnt-10a [K01357]
  WNT10B (102888263): protein Wnt-10b [K01357]
  WNT11 (102877879): protein Wnt-11 [K01384]
  WNT16 (102882050): LOW QUALITY PROTEIN: protein Wnt-16 [K01558]
  FZD7 (102880538): frizzled-7 [K02432]
  FZD1 (102895634): frizzled-1 [K02432]
  FZD2 (102884150): frizzled-2 [K02235]
  FZD3 (102890038): frizzled-3 isoform X1 [K02329]
  FZD4 (102892989): LOW QUALITY PROTEIN: frizzled-4 [K02354]
  FZD8 (102877864): LOW QUALITY PROTEIN: frizzled-8 [K02375]
  FZD5 (102883426): LOW QUALITY PROTEIN: frizzled-5 [K02375]
  FZD6 (102890002): frizzled-6 [K02376]
  FZD10 (102894135): frizzled-10 [K02842]
  FZD9 (102878169): frizzled-9 [K02842]
  LRP5 (102894479): low-density lipoprotein receptor-related protein 5 [K03068]
  LRP6 (102878233): low-density lipoprotein receptor-related protein 6 [K03068]
  CSNK1E (102879920): casein kinase I isoform X2 [K08960; EC 2.7.11.1]
  DVL3 (102895469): segment polarity protein dishevelled homolog DVL-3 isoform X1 [K02353]
  DVL2 (102880039): segment polarity protein dishevelled homolog DVL-2 isoform X1 [K02353]
  DVL1 (102881158): segment polarity protein dishevelled homolog DVL-1 isoform X1 [K02353]
  102896339: frequently rearranged in advanced T-cell lymphomas 1 [K03069]
  CSNK2A1 (102883511): casein kinase II subunit alpha [K03097; EC 2.7.11.1]
  CSNK2A2 (102893812): casein kinase II subunit alpha' [K03097; EC 2.7.11.1]
  CSNK2B (102884366): casein kinase II subunit beta [K03115]
  AXIN1 (102878657): axin-1 isoform X1 [K02157]
  AXIN2 (102885831): axin-2 [K04385]
  APC (102880260): adenomatous polyposis coli protein isoform X3 [K02085]
  APC2 (102891886): adenomatous polyposis coli protein 2 [K02085]
  CTNNB1 (102880017): LOW QUALITY PROTEIN: catenin beta-1 [K02105]
  CSNK1A1 (102884974): casein kinase I isoform X3 [K08957; EC 2.7.11.1]
  KIF5A (102891447): kinesin heavy chain isoform X4 [K10396; EC 5.6.1.3]
  KIF5C (102893034): kinesin heavy chain [K10396; EC 5.6.1.3]
  KIF5B (102894324): kinesin-1 heavy chain [K10396; EC 5.6.1.3]
  KLC1 (102882862): kinesin light chain 1 isoform X1 [K10407]
  KLC2 (102881639): kinesin light chain 2 isoform X2 [K10407]
  KLC4 (102895993): kinesin light chain 4 isoform X1 [K10407]
  KLC3 (102891458): kinesin light chain 3 [K10407]
  TUBA8 (102888208): tubulin alpha-8 chain isoform X1 [K07374]
  102878377: tubulin alpha-1B chain [K07374]
  102878622: tubulin alpha-4A chain [K07374]
  102896769: tubulin alpha-3 chain [K07374]
  102886332: tubulin alpha-1C chain [K07374]
  102888346: LOW QUALITY PROTEIN: tubulin alpha-1B chain [K07374]
  102888100: LOW QUALITY PROTEIN: tubulin alpha-1C chain [K07374]
  TUBB1 (102885035): tubulin beta-1 chain isoform X2 [K07375]
  TUBB6 (102881699): tubulin beta-6 chain [K07375]
  TUBB (102882060): tubulin beta chain [K07375]
  TUBB4B (102892368): tubulin beta-4B chain [K07375]
  102884393: LOW QUALITY PROTEIN: tubulin beta-2B chain [K07375]
  102884657: LOW QUALITY PROTEIN: tubulin beta-2A chain [K07375]
  102885129: tubulin beta-4B chain [K07375]
  102888291: tubulin beta-2 chain [K07375]
  AGER (102896393): advanced glycosylation end product-specific receptor isoform X1 [K19722]
  HRAS (102896270): GTPase HRas isoform X3 [K02833]
  KRAS (102895590): GTPase KRas isoform X1 [K07827]
  NRAS (102885950): GTPase NRas isoform X2 [K07828]
  ARAF (102877877): serine/threonine-protein kinase A-Raf isoform X2 [K08845; EC 2.7.11.1]
  BRAF (102878393): serine/threonine-protein kinase B-raf isoform X2 [K04365; EC 2.7.11.1]
  RAF1 (102893439): RAF proto-oncogene serine/threonine-protein kinase isoform X1 [K04366; EC 2.7.11.1]
  MAP2K1 (102897122): dual specificity mitogen-activated protein kinase kinase 1 isoform X1 [K04368; EC 2.7.12.2]
  MAP2K2 (102879034): dual specificity mitogen-activated protein kinase kinase 2 [K04369; EC 2.7.12.2]
  NOX1 (102880187): NADPH oxidase 1 [K08008]
  CYBB (102887189): NADPH oxidase 2 [K21421; EC 1.-.-.-]
  NOX4 (102894630): NADPH oxidase 4 isoform X1 [K21423; EC 1.6.3.-]
  RELA (102878395): transcription factor p65 [K04735]
  NFKB1 (102880692): nuclear factor NF-kappa-B p105 subunit isoform X1 [K02580]
  NOS2 (102878456): nitric oxide synthase, inducible [K13241; EC 1.14.13.39]
  PTGS2 (102886561): prostaglandin G/H synthase 2 [K11987; EC 1.14.99.1]
  TNF (102887632): tumor necrosis factor [K03156]
  IL6 (102895746): interleukin-6 [K05405]
  IL1A (102892998): interleukin-1 alpha [K04383]
  IL1B (102893238): interleukin-1 beta [K04519]
  CSF1 (102894339): macrophage colony-stimulating factor 1 isoform X2 [K05453]
  SNCA (102893821): alpha-synuclein [K04528]
  EIF2AK2 (102890643): interferon-induced, double-stranded RNA-activated protein kinase [K16195; EC 2.7.11.1]
  CHUK (102879469): inhibitor of nuclear factor kappa-B kinase subunit alpha [K04467; EC 2.7.11.10]
  IKBKB (102893261): inhibitor of nuclear factor kappa-B kinase subunit beta isoform X1 [K07209; EC 2.7.11.10]
  IKBKG (102880203): NF-kappa-B essential modulator isoform X1 [K07210]
  102881117: insulin [K04526]
  INSR (102879346): insulin receptor [K04527; EC 2.7.10.1]
  IRS1 (102891583): insulin receptor substrate 1 [K16172]
  IRS2 (102898575): insulin receptor substrate 2 isoform X1 [K07187]
  IRS4 (102895007): insulin receptor substrate 4 [K17446]
  PIK3R1 (102879163): phosphatidylinositol 3-kinase regulatory subunit alpha isoform X1 [K02649]
  102891637: phosphoinositide-3-kinase regulatory subunit alpha/beta/delta [K02649]
  PIK3R2 (102879453): phosphatidylinositol 3-kinase regulatory subunit beta [K02649]
  PIK3CA (102889227): phosphatidylinositol 4,5-bisphosphate 3-kinase catalytic subunit alpha isoform [K00922; EC 2.7.1.153]
  PIK3CB (102880320): phosphatidylinositol 4,5-bisphosphate 3-kinase catalytic subunit beta isoform [K00922; EC 2.7.1.153]
  PIK3CD (102889576): LOW QUALITY PROTEIN: phosphatidylinositol 4,5-bisphosphate 3-kinase catalytic subunit delta isoform [K00922; EC 2.7.1.153]
  AKT1 (102885144): RAC-alpha serine/threonine-protein kinase isoform X1 [K04456; EC 2.7.11.1]
  AKT3 (102879337): RAC-gamma serine/threonine-protein kinase isoform X1 [K04456; EC 2.7.11.1]
  AKT2 (102898305): LOW QUALITY PROTEIN: RAC-beta serine/threonine-protein kinase [K04456; EC 2.7.11.1]
  MTOR (102885092): serine/threonine-protein kinase mTOR [K07203; EC 2.7.11.1]
  ULK1 (102893241): serine/threonine-protein kinase ULK1 [K21357; EC 2.7.11.1]
  ULK2 (102895828): serine/threonine-protein kinase ULK2 isoform X2 [K08269; EC 2.7.11.1]
  ATG101 (102884365): autophagy-related protein 101 [K19730]
  ATG13 (102897990): autophagy-related protein 13 isoform X1 [K08331]
  RB1CC1 (102897973): RB1-inducible coiled-coil protein 1 isoform X1 [K17589]
  AMBRA1 (102896507): activating molecule in BECN1-regulated autophagy protein 1 isoform X1 [K17985]
  BECN2 (102878296): beclin-2 [K08334]
  BECN1 (102877943): beclin-1 isoform X2 [K08334]
  PIK3R4 (102892160): phosphoinositide 3-kinase regulatory subunit 4 isoform X1 [K08333; EC 2.7.11.1]
  ATG14 (102899026): beclin 1-associated autophagy-related key regulator [K17889]
  NRBF2 (102882319): nuclear receptor-binding factor 2 isoform X1 [K21246]
  PIK3C3 (102897610): phosphatidylinositol 3-kinase catalytic subunit type 3 [K00914; EC 2.7.1.137]
  ATG2A (102895655): autophagy-related protein 2 homolog A isoform X1 [K17906]
  ATG2B (102896408): autophagy-related protein 2 homolog B isoform X1 [K17906]
  WIPI2 (102884976): WD repeat domain phosphoinositide-interacting protein 2 isoform X1 [K17908]
  WIPI1 (102890320): WD repeat domain phosphoinositide-interacting protein 1 [K17908]

## Compounds on the reference map, across all species
Hydrogen peroxide; Zinc cation; Copper; Calcium cation; Nitric oxide; Superoxide; D-myo-Inositol 1,4,5-trisphosphate; Hg; 1-Phosphatidyl-1D-myo-inositol 3-phosphate; Phosphatidylinositol-3,4,5-trisphosphate; Fe2+; Amyloid beta protein 40; Amyloid beta protein 42; Peroxynitrite; Manganese(2+); [Protein]-N(epsilon)-(carboxymethyl)lysine; [Protein]-N(epsilon)-(carboxyethyl)lysine; [Protein]-pyrraline; [Protein]-pentosidine

## Related pathways
  Oxidative phosphorylation; Proteasome; Calcium signaling pathway; Autophagy - animal; Protein processing in endoplasmic reticulum; Apoptosis; Wnt signaling pathway; Insulin signaling pathway; AGE-RAGE signaling pathway in diabetic complications
